Organism: Corallococcus interemptor. Proteins placed by automatic annotation (unreviewed entries).

Other members. Genes: lspA (D7X96_17640, A0A3A8QI07), lspA (D7X96_17635, A0A3A8QPP1)

Pathway: lipoprotein biosynthesis (signal peptide cleavage) (protein modification) in Corallococcus interemptor.
